A KEGG organism pathway
Organism: Aquihabitans sp. G128 (Prokaryotes > Bacteria > Actinomycetota > Aquihabitans)
Genes are placed on KEGG's reference pathway by orthology. The organism may not use every step.

Reactions:
- UDP-N-acetyl-alpha-D-glucosamine => UDP-N-acetyl-3-(1-carboxyvinyl)-D-glucosamine. Phosphoenolpyruvate + UDP-N-acetyl-alpha-D-glucosamine <=> UDP-N-acetyl-3-(1-carboxyvinyl)-D-glucosamine + Orthophosphate (R00660, EC 2.5.1.7). Catalysed by UDP-N-acetylglucosamine 1-carboxyvinyltransferase: murA (KSP35_11175).
- UDP-N-acetyl-3-(1-carboxyvinyl)-D-glucosamine => UDP-N-acetylmuramate. UDP-N-acetylmuramate + NAD+ <=> UDP-N-acetyl-3-(1-carboxyvinyl)-D-glucosamine + NADH + H+ (R03191, EC 1.3.1.98). Catalysed by UDP-N-acetylmuramate dehydrogenase: murB (KSP35_05540).
- UDP-N-acetylmuramate => UDP-N-acetylmuramoyl-L-alanine. ATP + UDP-N-acetylmuramate + L-Alanine <=> ADP + Orthophosphate + UDP-N-acetylmuramoyl-L-alanine (R03193, EC 6.3.2.8). Catalysed by UDP-N-acetylmuramate--alanine ligase: murC (KSP35_05545).
- UDP-N-acetylmuramoyl-L-alanyl-gamma-D-glutamyl-L-lysine + D-Alanyl-D-alanine => UDPMurNAc(oyl-L-Ala-D-gamma-Glu-L-Lys-D-Ala-D-Ala). ATP + UDP-N-acetylmuramoyl-L-alanyl-gamma-D-glutamyl-L-lysine + D-Alanyl-D-alanine <=> ADP + Orthophosphate + UDPMurNAc(oyl-L-Ala-D-gamma-Glu-L-Lys-D-Ala-D-Ala) (R04573, EC 6.3.2.10). Catalysed by UDP-N-acetylmuramoyl-tripeptide--D-alanyl-D-alanine ligase: KSP35_02590.
- UDPMurNAc(oyl-L-Ala-D-gamma-Glu-L-Lys-D-Ala-D-Ala) + di-trans,poly-cis-Undecaprenyl phosphate => MurAc(oyl-L-Ala-D-gamma-Glu-L-Lys-D-Ala-D-Ala)-diphospho-undecaprenol. UDPMurNAc(oyl-L-Ala-D-gamma-Glu-L-Lys-D-Ala-D-Ala) + di-trans,poly-cis-Undecaprenyl phosphate <=> UMP + MurAc(oyl-L-Ala-D-gamma-Glu-L-Lys-D-Ala-D-Ala)-diphospho-undecaprenol (R05629, EC 2.7.8.13). Catalysed by phospho-N-acetylmuramoyl-pentapeptide-transferase: mraY (KSP35_05560).
- MurAc(oyl-L-Ala-D-gamma-Glu-L-Lys-D-Ala-D-Ala)-diphospho-undecaprenol => Undecaprenyl-diphospho-N-acetylmuramoyl-(N-acetylglucosamine)-L-alanyl-gamma-D-glutamyl-L-lysyl-D-alanyl-D-alanine. MurAc(oyl-L-Ala-D-gamma-Glu-L-Lys-D-Ala-D-Ala)-diphospho-undecaprenol + UDP-N-acetyl-alpha-D-glucosamine <=> Undecaprenyl-diphospho-N-acetylmuramoyl-(N-acetylglucosamine)-L-alanyl-gamma-D-glutamyl-L-lysyl-D-alanyl-D-alanine + UDP (R05662, EC 2.4.1.227). Catalysed by UDP-N-acetylglucosamine--N-acetylmuramyl-(pentapeptide) pyrophosphoryl-undecaprenol N-acetylglucosamine transferase: KSP35_05550.
- UDP-N-acetylmuramoyl-L-alanyl-D-glutamate => UDP-N-acetylmuramoyl-L-alanyl-gamma-D-glutamyl-meso-2,6-diaminopimelate. ATP + UDP-N-acetylmuramoyl-L-alanyl-D-glutamate + meso-2,6-Diaminoheptanedioate <=> ADP + Orthophosphate + UDP-N-acetylmuramoyl-L-alanyl-gamma-D-glutamyl-meso-2,6-diaminopimelate (R02788, EC 6.3.2.13). Catalysed by UDP-N-acetylmuramoyl-L-alanyl-D-glutamate--2,6-diaminopimelate ligase: KSP35_05565.
- UDP-N-acetylmuramoyl-L-alanyl-gamma-D-glutamyl-meso-2,6-diaminopimelate + D-Alanyl-D-alanine => UDP-N-acetylmuramoyl-L-alanyl-D-glutamyl-6-carboxy-L-lysyl-D-alanyl-D-alanine. ATP + UDP-N-acetylmuramoyl-L-alanyl-gamma-D-glutamyl-meso-2,6-diaminopimelate + D-Alanyl-D-alanine <=> ADP + Orthophosphate + UDP-N-acetylmuramoyl-L-alanyl-D-glutamyl-6-carboxy-L-lysyl-D-alanyl-D-alanine (R04617, EC 6.3.2.10). Catalysed by UDP-N-acetylmuramoyl-tripeptide--D-alanyl-D-alanine ligase: KSP35_02590.
- UDP-N-acetylmuramoyl-L-alanyl-D-glutamyl-6-carboxy-L-lysyl-D-alanyl-D-alanine + di-trans,poly-cis-Undecaprenyl phosphate => Undecaprenyl-diphospho-N-acetylmuramoyl-L-alanyl-D-glutamyl-meso-2,6-diaminopimeloyl-D-alanyl-D-alanine. UDP-N-acetylmuramoyl-L-alanyl-D-glutamyl-6-carboxy-L-lysyl-D-alanyl-D-alanine + di-trans,poly-cis-Undecaprenyl phosphate <=> UMP + Undecaprenyl-diphospho-N-acetylmuramoyl-L-alanyl-D-glutamyl-meso-2,6-diaminopimeloyl-D-alanyl-D-alanine (R05630, EC 2.7.8.13). Catalysed by phospho-N-acetylmuramoyl-pentapeptide-transferase: mraY.
- Undecaprenyl-diphospho-N-acetylmuramoyl-L-alanyl-D-glutamyl-meso-2,6-diaminopimeloyl-D-alanyl-D-alanine => Undecaprenyl-diphospho-N-acetylmuramoyl-(N-acetylglucosamine)-L-alanyl-D-glutamyl-meso-2,6-diaminopimeloyl-D-alanyl-D-alanine. Undecaprenyl-diphospho-N-acetylmuramoyl-L-alanyl-D-glutamyl-meso-2,6-diaminopimeloyl-D-alanyl-D-alanine + UDP-N-acetyl-alpha-D-glucosamine <=> Undecaprenyl-diphospho-N-acetylmuramoyl-(N-acetylglucosamine)-L-alanyl-D-glutamyl-meso-2,6-diaminopimeloyl-D-alanyl-D-alanine + UDP (R05032, EC 2.4.1.227). Catalysed by UDP-N-acetylglucosamine--N-acetylmuramyl-(pentapeptide) pyrophosphoryl-undecaprenol N-acetylglucosamine transferase: KSP35_05550.
- UDP-N-acetylmuramoyl-L-alanine => UDP-N-acetyl-alpha-D-muramoyl-L-alanyl-L-glutamate. ATP + UDP-N-acetylmuramoyl-L-alanine + L-Glutamate <=> ADP + Orthophosphate + UDP-N-acetyl-alpha-D-muramoyl-L-alanyl-L-glutamate (R12272, EC 6.3.2.53). Catalysed by UDP-N-acetylmuramoyl-L-alanine---L-glutamate ligase: KSP35_00795.
- UDP-N-acetyl-alpha-D-muramoyl-L-alanyl-L-glutamate => UDP-N-acetylmuramoyl-L-alanyl-D-glutamate. ATP + UDP-N-acetyl-alpha-D-muramoyl-L-alanyl-L-glutamate + H2O <=> AMP + Diphosphate + UDP-N-acetylmuramoyl-L-alanyl-D-glutamate (R12271, EC 5.1.1.23). Catalysed by UDP-N-acetyl-alpha-D-muramoyl-L-alanyl-L-glutamate epimerase: KSP35_00790.
- UDP-N-acetyl-3-(1-carboxyvinyl)-D-glucosamine => UDP-N-acetylmuramate. UDP-N-acetylmuramate + NADP+ <=> UDP-N-acetyl-3-(1-carboxyvinyl)-D-glucosamine + NADPH + H+ (R03192, EC 1.3.1.98). Catalysed by UDP-N-acetylmuramate dehydrogenase: murB.
- D-Alanine <=> D-Alanyl-D-alanine. ATP + 2 D-Alanine <=> ADP + Orthophosphate + D-Alanyl-D-alanine (R01150, EC 6.3.2.4). Catalysed by D-alanine-D-alanine ligase: KSP35_02580.
- trans,trans-Farnesyl diphosphate => di-trans,poly-cis-Undecaprenyl diphosphate. trans,trans-Farnesyl diphosphate + 8 Isopentenyl diphosphate <=> di-trans,poly-cis-Undecaprenyl diphosphate + 8 Diphosphate (R06447, EC 2.5.1.31). Catalysed by undecaprenyl diphosphate synthase: uppS (KSP35_06180).
- di-trans,poly-cis-Undecaprenyl diphosphate => di-trans,poly-cis-Undecaprenyl phosphate. di-trans,poly-cis-Undecaprenyl diphosphate + H2O <=> di-trans,poly-cis-Undecaprenyl phosphate + Orthophosphate (R05627, EC 3.6.1.27). Catalysed by undecaprenyl-diphosphatase: KSP35_11035.

Other genes on the map:
- KSP35_06005: transglycosylase domain-containing protein [K05366; EC 2.4.99.28, 3.4.16.4]
- KSP35_15890: transglycosylase domain-containing protein [K05366; EC 2.4.99.28, 3.4.16.4]
- ftsW (KSP35_05555): putative lipid II flippase FtsW [K03588; EC 2.4.99.28]
- KSP35_15260: FtsW/RodA/SpoVE family cell cycle protein [K03588; EC 2.4.99.28]
- KSP35_08000: rod shape-determining protein RodA [K05837; EC 2.4.99.28]
- KSP35_08005: hypothetical protein [K05515; EC 3.4.16.4]
- KSP35_05570: penicillin-binding protein 2 [K03587; EC 3.4.16.4]
- KSP35_15255: penicillin-binding protein 2 [K05364]

Name of this pathway: Peptidoglycan biosynthesis - Aquihabitans sp. G128
KEGG pathway aqz00550
Class: Metabolism > Glycan biosynthesis and metabolism
